One subsystem of EMBL GEMs Ectothiorhodosinus mongolicus M9, a genome-scale metabolic model of Ectothiorhodosinus mongolicus M9: 3 reactions and 2 genes.
The model file names no subsystems; reactions are grouped by the subsystem or pathway that their identifiers have in BiGG, VMH, KEGG or MetaCyc, so a group may be only a fragment of its pathway.

- L-Homoserine + NAD+ <=> L-Aspartate 4-semialdehyde + H+ + NADH in the cytosol. HSDx (EC 1.1.1.3), encoded by WP_076754261.1.
- L-Allo-threonine => Acetaldehyde + Glycine in the cytosol. L-allo-Threonine Aldolase (EC 4.1.2.5), encoded by WP_076756111.1.
- L-Threonine => Acetaldehyde + Glycine in the cytosol. Threonine aldolase (EC 4.1.2.5), encoded by WP_076756111.1.

Subsystem: Glycine, serine, alanine, and threonine metabolism